# Protein homeostasis > proteolysis > serine-type peptidase activities > chloroplast Clp-type protease complex > proteolytic core component ClpP1/3-6

Organism: Zea mays
Source: MapMan bin assignment (MapMan store resource 537)

Genes assigned to this bin (6):
LOC100272517 LOC100194286 LOC100282832 grmzm5g804708 clpP LOC103634566

Identifier: 19.4.2.9.1
Parent bin: Protein homeostasis > proteolysis > serine-type peptidase activities > chloroplast Clp-type protease complex
